Oxidative phosphorylation in Aspergillus oryzae
Subsystem of Aory_draft (panAsp-GEM), a genome-scale metabolic model of Aspergillus oryzae. It holds 24 reactions and 75 genes.

1. Polyphosphate kinase (r494), EC 2.7.4.1
   ATP + 3 phosphate <=> ADP + 2 diphosphate  (cytosol)
   Genes: AO090009000301

2. Inorganic pyrophosphatase (r495), EC 3.6.1.1
   diphosphate => 2 phosphate  (cytosol)
   Genes: AO090103000134

3. NADH dehydrogenase (ubiquinone) (r496), EC 1.6.5.3
   4 H(+) [mitochondrion] + NADH [mitochondrion] + ubiquinone [mitochondrion] => 4 H(+) (energy metabolism) [cytosol] + NAD(+) [mitochondrion] + ubiquinol [mitochondrion]
   Genes: AO090003001006 and AO090003001313 and AO090005000277 and AO090005000279 and AO090005000579 and AO090005000758 and AO090005001078 and AO090005001300 and AO090005001508 and AO090009000113 and AO090009000136 and AO090009000219 and AO090010000482 and AO090010000623 and AO090011000027 and AO090026000411 and AO090026000606 and AO090102000190

4. F-type ATPase complex (r515), EC 3.6.3.14
   3.87 H(+) (energy metabolism) [cytosol] + ADP [mitochondrion] + phosphate [mitochondrion] => ATP [mitochondrion] + 3.87 H(+) [mitochondrion] + H2O [mitochondrion]
   Genes: AO090003001200 and AO090005000045 and AO090005000559 and AO090005000816 and AO090005000886 and AO090005001122 and AO090005001652 and AO090020000357 and AO090020000582 and AO090023000682

5. V-type ATPase complex (r516), EC 3.6.3.14
   3.87 H(+) (energy metabolism) [cytosol] + ADP [mitochondrion] + phosphate [mitochondrion] => ATP [mitochondrion] + 3.87 H(+) [mitochondrion] + H2O [mitochondrion]
   Genes: AO090001000258 and AO090003001423 and AO090005000479 and AO090005001189 and AO090005001192 and AO090005001404 and AO090005001492 and AO090005001652 and AO090012000871 and AO090023000893 and AO090026000380 and AO090103000492

6. Mitochondrial ADP/ATP carrier proteins (r517)
   ADP [cytosol] + H(+) (energy metabolism) [cytosol] + phosphate [cytosol] + ATP [mitochondrion] + H2O [mitochondrion] => ATP [cytosol] + H2O [cytosol] + ADP [mitochondrion] + H(+) [mitochondrion] + phosphate [mitochondrion]
   Genes: AO090003000460

7. NADH dehydrogenase (ubiquinone) (r497), EC 1.6.5.3
   NADH [cytosol] + ubiquinone [mitochondrion] => NAD(+) [cytosol] + ubiquinol [mitochondrion]
   Genes: AO090003001006 and AO090003001313 and AO090005000277 and AO090005000279 and AO090005000579 and AO090005000758 and AO090005001078 and AO090005001300 and AO090005001508 and AO090009000113 and AO090009000136 and AO090009000219 and AO090010000482 and AO090010000623 and AO090011000027 and AO090026000411 and AO090026000606 and AO090102000190

8. NADH dehydrogenase (FAD-containing subunit) (r498), EC 1.6.99.3
   NADH [cytosol] + FAD [mitochondrion] => NAD(+) [cytosol] + FADH2 [mitochondrion]
   Genes: AO090003001006 and AO090003001313 and AO090005000277 and AO090005000279 and AO090005000579 and AO090005000758 and AO090005001078 and AO090005001300 and AO090009000135 and AO090010000482 and AO090010000623 and AO090011000027 and AO090012000764 and AO090026000411 and AO090026000606 and AO090038000171 and AO090102000190

9. H+-exporting ATPase (r501), EC 3.6.3.6
   ATP [mitochondrion] + 3.87 H(+) [mitochondrion] + H2O [mitochondrion] => 3.87 H(+) (energy metabolism) [cytosol] + ADP [mitochondrion] + phosphate [mitochondrion]
   Genes: AO090003001407 and AO090005000815

10. H+/K+-exchanging ATPase (r502), EC 3.6.3.10
   potassium [cytosol] + ATP [mitochondrion] + 3.87 H(+) [mitochondrion] + H2O [mitochondrion] => 3.87 H(+) (energy metabolism) [cytosol] + ADP [mitochondrion] + potassium [mitochondrion] + phosphate [mitochondrion]
   Genes: AO090003000121 and AO090003000470

11. Phospholipid-translocating ATPase (r503), EC 3.6.3.1
   ATP [mitochondrion] + H2O [mitochondrion] + phosphatidylethanolamines [mitochondrion] => phosphatidylethanolamines [cytosol] + ADP [mitochondrion] + phosphate [mitochondrion]
   Genes: AO090011000323 and AO090012000557 and AO090023000754 and AO090026000372

12. Phospholipid-translocating ATPase (r504), EC 3.6.3.1
   ATP [mitochondrion] + H2O [mitochondrion] + phosphatidylserine [mitochondrion] => phosphatidylserine [cytosol] + ADP [mitochondrion] + phosphate [mitochondrion]
   Genes: AO090011000323 and AO090012000557 and AO090023000754 and AO090026000372

13. Phospholipid-translocating ATPase (r505), EC 3.6.3.1
   ATP [mitochondrion] + H2O [mitochondrion] + phosphatidylglycerol [mitochondrion] => phosphatidylglycerol [cytosol] + ADP [mitochondrion] + phosphate [mitochondrion]
   Genes: AO090011000323 and AO090012000557 and AO090023000754 and AO090026000372

14. Phospholipid-translocating ATPase (r506), EC 3.6.3.1
   ATP [mitochondrion] + H2O [mitochondrion] + phosphatidate [mitochondrion] => phosphatidate [cytosol] + ADP [mitochondrion] + phosphate [mitochondrion]
   Genes: AO090011000323 and AO090012000557 and AO090023000754 and AO090026000372

15. Cu2+-exporting ATPase (r507), EC 3.6.3.4
   copper [cytosol] + ATP [mitochondrion] + 3.87 H(+) [mitochondrion] + H2O [mitochondrion] => 3.87 H(+) (energy metabolism) [cytosol] + ADP [mitochondrion] + copper [mitochondrion] + phosphate [mitochondrion]
   Genes: AO090026000819 and AO090102000102

16. Na+-exporting ATPase (r508), EC 3.6.3.7
   sodium [cytosol] + ATP [mitochondrion] + 3.87 H(+) [mitochondrion] + H2O [mitochondrion] => 3.87 H(+) (energy metabolism) [cytosol] + ADP [mitochondrion] + sodium [mitochondrion] + phosphate [mitochondrion]
   Genes: AO090001000111

17. Ca2+-transporting ATPase (r509), EC 3.6.3.8
   calcium [cytosol] + ATP [mitochondrion] + 3.87 H(+) [mitochondrion] + H2O [mitochondrion] => 3.87 H(+) (energy metabolism) [cytosol] + ADP [mitochondrion] + calcium [mitochondrion] + phosphate [mitochondrion]
   Genes: AO090003000746 and AO090003001099 and AO090005000430 and AO090020000385 and AO090026000009

18. NAD(P)H oxidase (r510), EC 1.6.3.1
   NADPH + oxygen => hydrogen peroxide + NADP(+)  (cytosol)
   Genes: AO090020000647

19. NAD(P)H oxidase (r511), EC 1.6.99.6
   NADPH [cytosol] + ubiquinone [mitochondrion] => NADP(+) [cytosol] + ubiquinol [mitochondrion]
   Genes: AO090020000647

20. Electron-transferring-flavoprotein dehydrogenase (r512), EC 1.5.5.1
   FADH2 + ubiquinone => FAD + ubiquinol  (mitochondrion)
   Genes: AO090010000471

21. NADPH-cytochrome p-450 reductase (r499), EC 1.6.2.4
   NADPH [cytosol] + 2 ferricytochrome c [mitochondrion] => NADP(+) [cytosol] + 2 ferrocytochrome c [mitochondrion]
   Genes: AO090009000635

22. Cytochrome c oxidase (r514), EC 1.9.3.1
   2 ferrocytochrome c [mitochondrion] + 4 H(+) [mitochondrion] + 0.5 oxygen [mitochondrion] => 4 H(+) (energy metabolism) [cytosol] + 2 ferricytochrome c [mitochondrion] + H2O [mitochondrion]
   Genes: AO090003001090 and AO090005000592 and AO090005001531 and AO090005001560 and AO090005001594 and AO090005001643 and AO090012000766

23. NADPH-cytochrome p-450 reductase (r500), EC 1.6.2.4
   NADPH [cytosol] + 2 ferricytochrome c [mitochondrion] => NADP(+) [cytosol] + 2 ferrocytochrome c [mitochondrion]
   Genes: AO090011000063

24. Ubiquinol-cytochrome c reductase (r513), EC 1.10.2.2
   2 ferricytochrome c [mitochondrion] + 4 H(+) [mitochondrion] + ubiquinol [mitochondrion] => 4 H(+) (energy metabolism) [cytosol] + 2 ferrocytochrome c [mitochondrion] + ubiquinone [mitochondrion]
   Genes: AO090003000854 and AO090005001556 and AO090026000749

Genes: AO090009000301, AO090103000134, AO090003001006, AO090003001313, AO090005000277, AO090005000279, AO090005000579, AO090005000758, AO090005001078, AO090005001300, AO090005001508, AO090009000113, AO090009000136, AO090009000219, AO090010000482, AO090010000623, AO090011000027, AO090026000411, AO090026000606, AO090102000190, AO090009000135, AO090012000764, AO090038000171, AO090009000635, AO090011000063, AO090003001407, AO090005000815, AO090003000121, AO090003000470, AO090011000323, AO090012000557, AO090023000754, AO090026000372, AO090026000819, AO090102000102, AO090001000111, AO090003000746, AO090003001099, AO090005000430, AO090020000385, AO090026000009, AO090020000647, AO090010000471, AO090003000854, AO090005001556, AO090026000749, AO090003001090, AO090005000592, AO090005001531, AO090005001560, AO090005001594, AO090005001643, AO090012000766, AO090003001200, AO090005000045, AO090005000559, AO090005000816, AO090005000886, AO090005001122, AO090005001652, AO090020000357, AO090020000582, AO090023000682, AO090001000258, AO090003001423, AO090005000479, AO090005001189, AO090005001192, AO090005001404, AO090005001492, AO090012000871, AO090023000893, AO090026000380, AO090103000492, AO090003000460